Organism: Mucilaginibacter hurinus. Proteins placed by automatic annotation (unreviewed entries).

Sub-pathway: IMP from hypoxanthine
Step 1 of 1: hypoxanthine phosphoribosyltransferase (EC 2.4.2.8). Genes: hpt (DJ568_10520, A0A367GN31)
  GMP + diphosphate = guanine + 5-phospho-alpha-D-ribose 1-diphosphate [RHEA:25424]
  IMP + diphosphate = hypoxanthine + 5-phospho-alpha-D-ribose 1-diphosphate [RHEA:17973]

Pathway: IMP biosynthesis via salvage pathway (purine metabolism) in Mucilaginibacter hurinus.
